Arthrobacter sp. TmtSoilC77

Carbohydrate-active enzymes of this genome, by CAZy family (locus or protein name [GenBank protein]).
Taxonomy ID: 3162945
Lineage: cellular organisms; Bacteria; Bacillati; Actinomycetota; Actinomycetes; Micrococcales; Micrococcaceae; Arthrobacter; unclassified Arthrobacter
Glycoside Hydrolases (GH) in 72 proteins; GlycosylTransferases (GT) in 53 proteins; Polysaccharide Lyases (PL) in 4 proteins; Carbohydrate Esterases (CE) in 8 proteins; Carbohydrate-Binding Modules (CBM) in 13 proteins

GH1
  TmtSoilC77_43510 [BHQ49628.1]
  TmtSoilC77_31680 [BHQ48445.1]
GH2
  TmtSoilC77_00520 [BHQ45329.1]
  TmtSoilC77_20270 (UidA) [BHQ47304.1]
GH3
  TmtSoilC77_05020 [BHQ45779.1]
  TmtSoilC77_29660 [BHQ48243.1]
  TmtSoilC77_20700 [BHQ47347.1]
  TmtSoilC77_06410 [BHQ45918.1]
  TmtSoilC77_19220 [BHQ47199.1]
  TmtSoilC77_43520 [BHQ49629.1]
  TmtSoilC77_43580 [BHQ49635.1]
GH4
  TmtSoilC77_30970 [BHQ48374.1]
GH10
  TmtSoilC77_43600 [BHQ49637.1]
GH13
  TmtSoilC77_08290 (fragment) [BHQ46106.1]
  TmtSoilC77_08280 (fragment) [BHQ46105.1]
  TmtSoilC77_32260 [BHQ48503.1]
  TmtSoilC77_43120 (Tres_2) [BHQ49589.1]
  TmtSoilC77_09430 (MalZ) [BHQ46220.1]
  TmtSoilC77_09310 [BHQ46208.1]
  TmtSoilC77_02100 [BHQ45487.1]
  TmtSoilC77_09320 (Tres_1) [BHQ46209.1]
  TmtSoilC77_09390 [BHQ46216.1]
  TmtSoilC77_31040 (TreY) [BHQ48381.1]
GH15
  TmtSoilC77_41880 [BHQ49465.1]
  TmtSoilC77_39390 (Otsb_2) [BHQ49216.1]
GH16
  TmtSoilC77_42860 [BHQ49563.1]
GH20
  TmtSoilC77_09570 [BHQ46234.1]
GH25
  TmtSoilC77_28820 [BHQ48159.1]
GH29
  TmtSoilC77_40120 [BHQ49289.1]
GH31+CBM51
  TmtSoilC77_44310 [BHQ49708.1]
GH32
  TmtSoilC77_40900 [BHQ49367.1]
  TmtSoilC77_14360 [BHQ46713.1]
  TmtSoilC77_33220 (BfrA) [BHQ48599.1]
  TmtSoilC77_14260 [BHQ46703.1]
  TmtSoilC77_10960 [BHQ46373.1]
GH32+CBM38+GH32
  TmtSoilC77_10880 [BHQ46365.1]
GH33
  TmtSoilC77_06280 [BHQ45905.1]
GH35
  TmtSoilC77_30410 [BHQ48318.1]
GH36
  TmtSoilC77_35850 [BHQ48862.1]
GH38
  TmtSoilC77_10340 [BHQ46311.1]
GH42
  TmtSoilC77_35300 [BHQ48807.1]
GH51
  TmtSoilC77_06800 [BHQ45957.1]
GH63
  TmtSoilC77_02660 [BHQ45543.1]
  TmtSoilC77_02730 [BHQ45550.1]
GH65
  TmtSoilC77_03030 [BHQ45580.1]
  TmtSoilC77_21760 [BHQ47453.1]
GH68
  TmtSoilC77_14370 [BHQ46714.1]
GH76
  TmtSoilC77_07650 [BHQ46042.1]
GH84
  TmtSoilC77_00040 [BHQ45281.1]
GH91
  TmtSoilC77_10890 [BHQ46366.1]
  TmtSoilC77_10940 [BHQ46371.1]
GH130
  TmtSoilC77_08230 [BHQ46100.1]
GH154
  TmtSoilC77_41650 [BHQ49442.1]
GH176
  TmtSoilC77_01620 [BHQ45439.1]
  TmtSoilC77_04600 [BHQ45737.1]
  TmtSoilC77_03280 [BHQ45605.1]
  TmtSoilC77_06840 [BHQ45961.1]
  TmtSoilC77_02740 [BHQ45551.1]
  TmtSoilC77_43730 [BHQ49650.1]
  TmtSoilC77_19670 [BHQ47244.1]
GH184
  TmtSoilC77_18970 [BHQ47174.1]
  TmtSoilC77_30120 [BHQ48289.1]
GHnc
  TmtSoilC77_25000 [BHQ47777.1]
  TmtSoilC77_08300 (fragment) [BHQ46107.1]
  TmtSoilC77_13830 [BHQ46660.1]
GT1
  TmtSoilC77_20740 [BHQ47351.1]
  TmtSoilC77_01310 [BHQ45408.1]
GT2
  TmtSoilC77_07780 [BHQ46055.1]
  TmtSoilC77_00070 [BHQ45284.1]
  TmtSoilC77_36270 [BHQ48904.1]
  TmtSoilC77_36560 [BHQ48933.1]
  TmtSoilC77_28930 [BHQ48170.1]
  TmtSoilC77_37350 [BHQ49012.1]
  TmtSoilC77_14040 [BHQ46681.1]
  TmtSoilC77_24050 [BHQ47682.1]
  TmtSoilC77_31440 [BHQ48421.1]
  TmtSoilC77_23600 [BHQ47637.1]
  TmtSoilC77_28230 [BHQ48100.1]
  TmtSoilC77_33720 (fragment) [BHQ48649.1]
  TmtSoilC77_28880 [BHQ48165.1]
GT2+GT4
  TmtSoilC77_33510 [BHQ48628.1]
GT4
  TmtSoilC77_06830 [BHQ45960.1]
  TmtSoilC77_08130 [BHQ46090.1]
  TmtSoilC77_12400 [BHQ46517.1]
  TmtSoilC77_33600 [BHQ48637.1]
  TmtSoilC77_23740 [BHQ47651.1]
  TmtSoilC77_00870 [BHQ45364.1]
  TmtSoilC77_23540 (GlgA) [BHQ47631.1]
  TmtSoilC77_33750 [BHQ48652.1]
  TmtSoilC77_23780 (fragment) [BHQ47655.1]
  TmtSoilC77_15380 [BHQ46815.1]
  TmtSoilC77_33580 (fragment) [BHQ48635.1]
  TmtSoilC77_30990 (MshA) [BHQ48376.1]
  TmtSoilC77_24780 [BHQ47755.1]
  TmtSoilC77_33740 (fragment) [BHQ48651.1]
  TmtSoilC77_14050 [BHQ46682.1]
  TmtSoilC77_34410 [BHQ48718.1]
GT9
  TmtSoilC77_00830 [BHQ45360.1]
  TmtSoilC77_00850 [BHQ45362.1]
  TmtSoilC77_00910 [BHQ45368.1]
GT20
  TmtSoilC77_09600 [BHQ46237.1]
GT26
  TmtSoilC77_28240 [BHQ48101.1]
GT26+GT2+GT2
  TmtSoilC77_23790 (fragment) [BHQ47656.1]
GT28
  TmtSoilC77_17500 (MurG) [BHQ47027.1]
GT35
  TmtSoilC77_09300 [BHQ46207.1]
GT39
  TmtSoilC77_13760 [BHQ46653.1]
GT51
  TmtSoilC77_35920 [BHQ48869.1]
  TmtSoilC77_36340 [BHQ48911.1]
GT87
  TmtSoilC77_32460 [BHQ48523.1]
  TmtSoilC77_32420 [BHQ48519.1]
GT119
  TmtSoilC77_00230 [BHQ45300.1]
  TmtSoilC77_17490 (FtsW) [BHQ47026.1]
GTnc
  TmtSoilC77_00860 [BHQ45363.1]
  TmtSoilC77_23730 [BHQ47650.1]
  TmtSoilC77_13640 [BHQ46641.1]
  TmtSoilC77_36430 [BHQ48920.1]
PL1
  TmtSoilC77_12680 [BHQ46545.1]
PL8
  TmtSoilC77_32800 [BHQ48557.1]
PL11
  TmtSoilC77_36530 (RhgX) [BHQ48930.1]
PL26
  TmtSoilC77_36470 [BHQ48924.1]
CE4
  TmtSoilC77_08970 [BHQ46174.1]
  TmtSoilC77_09020 (PuuE) [BHQ46179.1]
  TmtSoilC77_21680 [BHQ47445.1]
CE7
  TmtSoilC77_35140 [BHQ48791.1]
CE9
  TmtSoilC77_28070 [BHQ48084.1]
CE12
  TmtSoilC77_35160 [BHQ48793.1]
CE14
  TmtSoilC77_29440 [BHQ48221.1]
  TmtSoilC77_13410 (McA) [BHQ46618.1]
CBM48+GH13
  TmtSoilC77_09330 [BHQ46210.1]
  TmtSoilC77_31050 (Glgx_2) [BHQ48382.1]
  TmtSoilC77_09270 (Glgx_1) [BHQ46204.1]
  TmtSoilC77_31030 (TreZ) [BHQ48380.1]
CBM50
  TmtSoilC77_32340 [BHQ48511.1]
  TmtSoilC77_34330 [BHQ48710.1]
  TmtSoilC77_16420 [BHQ46919.1]
  TmtSoilC77_29070 [BHQ48184.1]
CBM50+CBM50+CBM50+GH23
  TmtSoilC77_17320 [BHQ47009.1]
CBM51+GH136
  TmtSoilC77_12010 [BHQ46478.1]
CBM66+CBM66+CBM66+GH32+CBM66
  TmtSoilC77_40890 [BHQ49366.1]